KBase model GCF_000092305.1: Fatty acid biosynthesis
Organism: Methanocaldococcus infernus ME
5 reactions.
The model file names no subsystems; reactions are grouped by the subsystem or pathway that their identifiers have in BiGG, VMH, KEGG or MetaCyc, so a group may be only a fragment of its pathway.

1. FabH (rxn08766_c0), EC 2.3.1.180
   CoA + CO2 + Acetoacetyl-ACP => Acetyl-CoA + Malonyl-acyl-carrierprotein-  (cytosol)

2. fatty-acyl-ACP synthase (n-C18:0ACP), mitochondrial (rxn09428_c0)
   2 NADPH + 2 H+ + Malonyl-acyl-carrierprotein- + Palmitoyl-ACP => H2O + 2 NADP + CO2 + ACP + Octadecanoyl-ACP  (cytosol)

3. fatty-acyl-ACP synthase (n-C14:0ACP), mitochondrial (rxn09436_c0)
   H2O + 2 NADP + CO2 + Myristoyl-ACP + ACP => 2 NADPH + 2 H+ + Dodecanoyl-ACP + Malonyl-acyl-carrierprotein-  (cytosol)

4. fatty-acyl-ACP synthase (n-C16:1ACP), mitochondrial (rxn09430_c0)
   3 H2O + 3 NADP + CO2 + ACP + Hexadecenoyl-ACP => 3 NADPH + O2 + 2 H+ + Myristoyl-ACP + Malonyl-acyl-carrierprotein-  (cytosol)

5. fatty-acid--CoA ligase (tetradecenoate), peroxisomal (rxn09451_c0)
   PPi + AMP + Tetradecenoyl-CoA => ATP + CoA + tetradecenoate  (cytosol)